# Protein modification > lipidation > glycophosphatidylinositol (GPI) anchor addition > GPI pre-assembly > phosphoethanolamine transferase-I (PIG-N)

Organism: Schrenkiella parvula
Source: MapMan bin assignment (PLAZA 5.0)

Genes assigned to this bin (1):
- Sp3g00690

Identifier: 18.3.4.1.6
Parent bin: Protein modification > lipidation > glycophosphatidylinositol (GPI) anchor addition > GPI pre-assembly
